EMBL GEMs Kaistia soli DSM 19436: Citric Acid Cycle
Organism: Kaistia soli DSM 19436
10 reactions and 12 genes.
The model file names no subsystems; reactions are grouped by the subsystem or pathway that their identifiers have in BiGG, VMH, KEGG or MetaCyc, so a group may be only a fragment of its pathway.

1. Oxoglutarate dehydrogenase (dihydrolipoamide S-succinyltransferase), EC 2.3.1.61
   CoA + S Succinyldihydrolipoamide → Succinyl-CoA + Dihydrolipoamide  (cytosol)
   Genes: WP_073058398.1

2. Succinyl-CoA synthetase (ADP-forming), EC 6.2.1.5
   ATP + CoA + Succinate ⇌ ADP + Phosphate + Succinyl-CoA  (cytosol)
   Genes: WP_073058395.1 and WP_073058396.1

3. Fumarase, EC 4.2.1.2
   Fumarate + H2O ⇌ L-Malate  (cytosol)
   Genes: WP_073052465.1

4. Malate dehydrogenase, EC 1.1.1.37
   L-Malate + NAD+ ⇌ H+ + NADH + Oxaloacetate  (cytosol)
   Genes: WP_073051652.1 or WP_073058394.1

5. Citrate synthase, EC 2.3.3.3
   Acetyl-CoA + H2O + Oxaloacetate → Citrate + CoA + H+  (cytosol)
   Genes: WP_073055021.1 or WP_073058761.1 or WP_073058762.1

6. Aconitase, EC 4.2.1.3
   Citrate ⇌ Isocitrate  (cytosol)
   Genes: WP_084527224.1

7. Aconitase (half-reaction B, Isocitrate hydro-lyase), EC 4.2.1.3
   Cis-Aconitate + H2O ⇌ Isocitrate  (cytosol)
   Genes: WP_084527224.1

8. Isocitrate dehydrogenase (NADP), EC 1.1.1.42
   Isocitrate + NADP+ ⇌ 2-Oxoglutarate + CO2 + NADPH  (cytosol)
   Genes: WP_073052537.1

9. Aconitase (half-reaction A, Citrate hydro-lyase), EC 4.2.1.3
   Citrate ⇌ Cis-Aconitate + H2O  (cytosol)
   Genes: WP_084527224.1

10. Succinate dehydrogenase, EC 1.3.5.1
   FADH2 + Fumarate → FAD + Succinate  (cytosol)
   Genes: WP_073058427.1